One subsystem of EMBL GEMs Geobacter daltonii FRC 32, a genome-scale metabolic model of Geobacter daltonii FRC 32: 119 reactions and 49 genes.
The model file names no subsystems; reactions are grouped by the subsystem or pathway that their identifiers have in BiGG, VMH, KEGG or MetaCyc, so a group may be only a fragment of its pathway.

- Acetoacetyl-ACP + H+ + NADPH ⇌ (3R)-3-Hydroxyacyl-[acyl-carrier protein] + NADP+ in the cytosol. 3-oxoacyl-[acyl-carrier-protein] reductase (n-C4:0) (EC 1.1.1.100), encoded by WP_012645202.1 or WP_012646996.1 or WP_012647153.1 or WP_012647693.1.
- (3R)-3-Hydroxyacyl-[acyl-carrier protein] → But-2-enoyl-[acyl-carrier protein] + H2O in the cytosol. 3-hydroxyacyl-[acyl-carrier-protein] dehydratase (n-C4:0) (EC 4.2.1.58), encoded by WP_012646999.1 or WP_012647184.1.
- But-2-enoyl-[acyl-carrier protein] + H+ + NADH → Butyryl-ACP (n-C4:0ACP) + NAD+ in the cytosol. Enoyl-[acyl-carrier-protein] reductase (NADH) (n-C4:0) (EC 2.3.1.-), encoded by WP_012646796.1.
- Butyryl-ACP (n-C4:0ACP) + H+ + Malonyl-[acyl-carrier protein] → 3-Oxohexanoyl-[acyl-carrier protein] + Acyl carrier protein + CO2 in the cytosol. 3-oxoacyl-[acyl-carrier-protein] synthase (n-C6:0) (EC 2.3.1.86), encoded by WP_012646997.1 or WP_012646998.1 or WP_012647691.1 or WP_012647695.1 or WP_012648773.1.
- 3-Oxohexanoyl-[acyl-carrier protein] + H+ + NADPH ⇌ (R)-3-Hydroxyhexanoyl-[acyl-carrier protein] + NADP+ in the cytosol. 3-oxoacyl-[acyl-carrier-protein] reductase (n-C6:0) (EC 2.3.1.86), encoded by WP_012645202.1 or WP_012646996.1 or WP_012647153.1 or WP_012647693.1.
- (R)-3-Hydroxyhexanoyl-[acyl-carrier protein] → H2O + Trans-Hex-2-enoyl-[acyl-carrier protein] in the cytosol. 3-hydroxyacyl-[acyl-carrier-protein] dehydratase (n-C6:0) (EC 4.2.1.59), encoded by WP_012646999.1 or WP_012647184.1.
- H+ + NADH + Trans-Hex-2-enoyl-[acyl-carrier protein] → Hexanoyl-ACP (n-C6:0ACP) + NAD+ in the cytosol. Enoyl-[acyl-carrier-protein] reductase (NADH) (n-C6:0) (EC 2.3.1.-), encoded by WP_012646796.1.
- H+ + Hexanoyl-ACP (n-C6:0ACP) + Malonyl-[acyl-carrier protein] → 3-Oxooctanoyl-[acyl-carrier protein] + Acyl carrier protein + CO2 in the cytosol. 3-oxoacyl-[acyl-carrier-protein] synthase (n-C8:0) (EC 2.3.1.86), encoded by WP_012646997.1 or WP_012646998.1 or WP_012647691.1 or WP_012647695.1 or WP_012648773.1.
- 3-Oxooctanoyl-[acyl-carrier protein] + H+ + NADPH ⇌ (R)-3-Hydroxyoctanoyl-[acyl-carrier protein] + NADP+ in the cytosol. 3-oxoacyl-[acyl-carrier-protein] reductase (n-C8:0) (EC 2.3.1.86), encoded by WP_012645202.1 or WP_012646996.1 or WP_012647153.1 or WP_012647693.1.
- (R)-3-Hydroxyoctanoyl-[acyl-carrier protein] → H2O + Trans-Oct-2-enoyl-[acyl-carrier protein] in the cytosol. 3-hydroxyacyl-[acyl-carrier-protein] dehydratase (n-C8:0) (EC 4.2.1.59), encoded by WP_012646999.1 or WP_012647184.1.
- H+ + NADH + Trans-Oct-2-enoyl-[acyl-carrier protein] → NAD+ + Octanoyl-ACP (n-C8:0ACP) in the cytosol. Enoyl-[acyl-carrier-protein] reductase (NADH) (n-C8:0) (EC 2.3.1.-), encoded by WP_012646796.1.
- H+ + Malonyl-[acyl-carrier protein] + Octanoyl-ACP (n-C8:0ACP) → 3-Oxodecanoyl-[acyl-carrier protein] + Acyl carrier protein + CO2 in the cytosol. 3-oxoacyl-[acyl-carrier-protein] synthase (n-C10:0) (EC 2.3.1.86), encoded by WP_012646997.1 or WP_012646998.1 or WP_012647691.1 or WP_012647695.1 or WP_012648773.1.
- 3-Oxodecanoyl-[acyl-carrier protein] + H+ + NADPH ⇌ (R)-3-Hydroxydecanoyl-[acyl-carrier protein] + NADP+ in the cytosol. 3-oxoacyl-[acyl-carrier-protein] reductase (n-C10:0) (EC 2.3.1.86), encoded by WP_012645202.1 or WP_012646996.1 or WP_012647153.1 or WP_012647693.1.
- (R)-3-Hydroxydecanoyl-[acyl-carrier protein] → H2O + Trans-Dec-2-enoyl-[acyl-carrier protein] in the cytosol. 3-hydroxyacyl-[acyl-carrier-protein] dehydratase (n-C10:0) (EC 4.2.1.59), encoded by WP_012646999.1 or WP_012647184.1.
- H+ + NADH + Trans-Dec-2-enoyl-[acyl-carrier protein] → Decanoyl-ACP (n-C10:0ACP) + NAD+ in the cytosol. Enoyl-[acyl-carrier-protein] reductase (NADH) (n-C10:0) (EC 2.3.1.-), encoded by WP_012646796.1.
- Decanoyl-ACP (n-C10:0ACP) + H+ + Malonyl-[acyl-carrier protein] → 3-Oxododecanoyl-[acyl-carrier protein] + Acyl carrier protein + CO2 in the cytosol. 3-oxoacyl-[acyl-carrier-protein] synthase (n-C12:0) (EC 2.3.1.86), encoded by WP_012646997.1 or WP_012646998.1 or WP_012647691.1 or WP_012647695.1 or WP_012648773.1.
- 3-Oxododecanoyl-[acyl-carrier protein] + H+ + NADPH ⇌ (R)-3-Hydroxydodecanoyl-[acyl-carrier protein] + NADP+ in the cytosol. 3-oxoacyl-[acyl-carrier-protein] reductase (n-C12:0) (EC 2.3.1.86), encoded by WP_012645202.1 or WP_012646996.1 or WP_012647153.1 or WP_012647693.1.
- (R)-3-Hydroxydodecanoyl-[acyl-carrier protein] → H2O + Trans-Dodec-2-enoyl-[acyl-carrier protein] in the cytosol. 3-hydroxyacyl-[acyl-carrier-protein] dehydratase (n-C12:0) (EC 4.2.1.59), encoded by WP_012646999.1 or WP_012647184.1.
- H+ + NADH + Trans-Dodec-2-enoyl-[acyl-carrier protein] → Dodecanoyl-ACP (n-C12:0ACP) + NAD+ in the cytosol. Enoyl-[acyl-carrier-protein] reductase (NADH) (n-C12:0) (EC 2.3.1.-), encoded by WP_012646796.1.
- Dodecanoyl-ACP (n-C12:0ACP) + H+ + Malonyl-[acyl-carrier protein] → 3-Oxotetradecanoyl-[acyl-carrier protein] + Acyl carrier protein + CO2 in the cytosol. 3-oxoacyl-[acyl-carrier-protein] synthase (n-C14:0) (EC 2.3.1.86), encoded by WP_012646997.1 or WP_012646998.1 or WP_012647691.1 or WP_012647695.1 or WP_012648773.1.
- 3-Oxotetradecanoyl-[acyl-carrier protein] + H+ + NADPH ⇌ (R)-3-Hydroxytetradecanoyl-[acyl-carrier protein] + NADP+ in the cytosol. 3-oxoacyl-[acyl-carrier-protein] reductase (n-C14:0) (EC 2.3.1.86), encoded by WP_012645202.1 or WP_012646996.1 or WP_012647153.1 or WP_012647693.1.
- (R)-3-Hydroxytetradecanoyl-[acyl-carrier protein] → H2O + Trans-Tetradec-2-enoyl-[acyl-carrier protein] in the cytosol. 3-hydroxyacyl-[acyl-carrier-protein] dehydratase (n-C14:0) (EC 4.2.1.59), encoded by WP_012646999.1 or WP_012647184.1.
- H+ + NADH + Trans-Tetradec-2-enoyl-[acyl-carrier protein] → Myristoyl-ACP (n-C14:0ACP) + NAD+ in the cytosol. Enoyl-[acyl-carrier-protein] reductase (NADH) (n-C14:0) (EC 2.3.1.-), encoded by WP_012646796.1.
- H+ + Malonyl-[acyl-carrier protein] + Myristoyl-ACP (n-C14:0ACP) → 3-Oxohexadecanoyl-[acyl-carrier protein] + Acyl carrier protein + CO2 in the cytosol. 3-oxoacyl-[acyl-carrier-protein] synthase (n-C16:0) (EC 2.3.1.86), encoded by WP_012646997.1 or WP_012646998.1 or WP_012647691.1 or WP_012647695.1 or WP_012648773.1.
- 3-Oxohexadecanoyl-[acyl-carrier protein] + H+ + NADPH ⇌ R-3-hydroxypalmitoyl-[acyl-carrier protein] + NADP+ in the cytosol. 3-oxoacyl-[acyl-carrier-protein] reductase (n-C16:0) (EC 2.3.1.86), encoded by WP_012645202.1 or WP_012646996.1 or WP_012647153.1 or WP_012647693.1.
- R-3-hydroxypalmitoyl-[acyl-carrier protein] → H2O + Trans-Hexadec-2-enoyl-[acyl-carrier protein] in the cytosol. 3-hydroxyacyl-[acyl-carrier-protein] dehydratase (n-C16:0) (EC 4.2.1.59), encoded by WP_012646999.1 or WP_012647184.1.
- H+ + NADH + Trans-Hexadec-2-enoyl-[acyl-carrier protein] → NAD+ + Palmitoyl-ACP (n-C16:0ACP) in the cytosol. Enoyl-[acyl-carrier-protein] reductase (NADH) (n-C16:0) (EC 1.3.1.9), encoded by WP_012646796.1.
- H+ + Malonyl-[acyl-carrier protein] + Palmitoyl-ACP (n-C16:0ACP) → 3-Oxooctadecanoyl-[acyl-carrier protein] + Acyl carrier protein + CO2 in the cytosol. 3-oxoacyl-[acyl-carrier-protein] synthase (n-C18:0) (EC 2.3.1.41), encoded by WP_012646997.1 or WP_012647691.1 or WP_012647695.1 or WP_012648773.1.
- 3-Oxooctadecanoyl-[acyl-carrier protein] + H+ + NADPH ⇌ (R)-3-Hydroxyoctadecanoyl-[acyl-carrier protein] + NADP+ in the cytosol. 3-oxoacyl-[acyl-carrier-protein] reductase (n-C18:0) (EC 1.1.1.100), encoded by WP_012645202.1 or WP_012646996.1 or WP_012647153.1 or WP_012647693.1.
- (R)-3-Hydroxyoctadecanoyl-[acyl-carrier protein] → H2O + Trans-octadec-2-enoyl-[acyl-carrier protein] in the cytosol. 3-hydroxyacyl-[acyl-carrier-protein] dehydratase (n-C18:0) (EC 4.2.1.61), encoded by WP_012646999.1 or WP_012647184.1.
- H+ + NADH + Trans-octadec-2-enoyl-[acyl-carrier protein] → NAD+ + Octadecanoyl-ACP (n-C18:0ACP) in the cytosol. Enoyl-[acyl-carrier-protein] reductase (NADH) (n-C18:0) (EC 1.3.1.9), encoded by WP_012646796.1.
- H+ + NADPH + Trans-octadec-2-enoyl-[acyl-carrier protein] → NADP+ + Octadecanoyl-ACP (n-C18:0ACP) in the cytosol. Enoyl-[acyl-carrier-protein] reductase (NADPH) (n-C18:0) (EC 1.3.1.10), encoded by WP_012646796.1.
- Acyl carrier protein + ATP + Tetradecanoate (n-C14:0) → AMP + Myristoyl-ACP (n-C14:0ACP) + Diphosphate in the cytosol. Acyl-[acyl-carrier-protein] synthetase (n-C14:0) (EC 6.2.1.20), encoded by WP_012645181.1 or WP_012648307.1.
- H2O + Myristoyl-ACP (n-C14:0ACP) → Acyl carrier protein + H+ + Tetradecanoate (n-C14:0) in the cytosol. Fatty-acyl-ACP hydrolase (EC 3.1.2.14), encoded by WP_012647019.1.
- Acyl carrier protein + ATP + Tetradecenoate (n-C14:1) → AMP + Diphosphate + Cis-tetradec-7-enoyl-[acyl-carrier protein] (n-C14:1) in the cytosol. Acyl-[acyl-carrier-protein] synthetase  (n-C14:1) (EC 6.2.1.20), encoded by WP_012645181.1 or WP_012648307.1.
- H+ + Malonyl-[acyl-carrier protein] + Cis-tetradec-7-enoyl-[acyl-carrier protein] (n-C14:1) → 3-oxo-cis-palm-9-eoyl-[acyl-carrier protein] + Acyl carrier protein + CO2 in the cytosol. 3-oxoacyl-[acyl-carrier-protein] synthase (n-C16:1) (EC 2.3.1.41), encoded by WP_012646997.1 or WP_012647691.1 or WP_012647695.1 or WP_012648773.1.
- 3-oxo-cis-palm-9-eoyl-[acyl-carrier protein] + H+ + NADPH → (R)-3-hydroxy-cis-palm-9-eoyl-[acyl-carrier protein] + NADP+ in the cytosol. 3-oxoacyl-[acyl-carrier-protein] reductase (n-C16:1) (EC 1.1.1.100), encoded by WP_012645202.1 or WP_012646996.1 or WP_012647153.1 or WP_012647693.1.
- (R)-3-hydroxy-cis-palm-9-eoyl-[acyl-carrier protein] → H2O + Trans-3-cis-9-palmitoleoyl-[acyl-carrier protein] in the cytosol. 3-hydroxyacyl-[acyl-carrier-protein] dehydratase (n-C16:1) (EC 4.2.1.61), encoded by WP_012646999.1 or WP_012647184.1.
- H+ + NADH + Trans-3-cis-9-palmitoleoyl-[acyl-carrier protein] → Cis-hexadec-9-enoyl-[acyl-carrier protein] (n-C16:1) + NAD+ in the cytosol. Enoyl-[acyl-carrier-protein] reductase (NADH) (n-C16:1) (EC 1.3.1.9), encoded by WP_012646796.1.
- H+ + Cis-hexadec-9-enoyl-[acyl-carrier protein] (n-C16:1) + Malonyl-[acyl-carrier protein] → 3-oxo-cis-vacc-11-enoyl-[acyl-carrier protein] + Acyl carrier protein + CO2 in the cytosol. 3-oxoacyl-[acyl-carrier-protein] synthase (n-C18:1) (EC 2.3.1.179), encoded by WP_012646997.1 or WP_012647691.1 or WP_012647695.1 or WP_012648773.1.
- 3-oxo-cis-vacc-11-enoyl-[acyl-carrier protein] + H+ + NADPH → (R)-3-hydroxy-cis-vacc-11-enoyl-[acyl-carrier protein] + NADP+ in the cytosol. 3-oxoacyl-[acyl-carrier-protein] reductase (n-C18:1) (EC 1.1.1.100), encoded by WP_012645202.1 or WP_012646996.1 or WP_012647153.1 or WP_012647693.1.
- (R)-3-hydroxy-cis-vacc-11-enoyl-[acyl-carrier protein] → H2O + Trans-3-cis-11-vacceoyl-[acyl-carrier protein] in the cytosol. 3-hydroxyacyl-[acyl-carrier-protein] dehydratase (n-C18:1) (EC 4.2.1.61), encoded by WP_012646999.1 or WP_012647184.1.
- H+ + NADH + Trans-3-cis-11-vacceoyl-[acyl-carrier protein] → NAD+ + Cis-octadec-11-enoyl-[acyl-carrier protein] (n-C18:1) in the cytosol. Enoyl-[acyl-carrier-protein] reductase (NADH) (n-C18:1) (EC 1.3.1.9), encoded by WP_012646796.1.
- H+ + NADPH + Trans-3-cis-11-vacceoyl-[acyl-carrier protein] → NADP+ + Cis-octadec-11-enoyl-[acyl-carrier protein] (n-C18:1) in the cytosol. Enoyl-[acyl-carrier-protein] reductase (NADPH) (n-C18:1) (EC 1.3.1.10), encoded by WP_012646796.1.
- Acyl carrier protein + ATP + Hexadecanoate (n-C16:0) → AMP + Palmitoyl-ACP (n-C16:0ACP) + Diphosphate in the cytosol. Acyl-[acyl-carrier-protein] synthetase  (n-C16:0) (EC 6.2.1.20), encoded by WP_012645181.1 or WP_012648307.1.
- H2O + Palmitoyl-ACP (n-C16:0ACP) → Acyl carrier protein + H+ + Hexadecanoate (n-C16:0) in the cytosol. Fatty-acyl-ACP hydrolase (EC 3.1.2.14), encoded by WP_012647019.1.
- Acyl carrier protein + ATP + Hexadecenoate (n-C16:1) → AMP + Cis-hexadec-9-enoyl-[acyl-carrier protein] (n-C16:1) + Diphosphate in the cytosol. Acyl-[acyl-carrier-protein] synthetase  (n-C16:1), encoded by WP_012645181.1 or WP_012648307.1.
- H2O + Cis-hexadec-9-enoyl-[acyl-carrier protein] (n-C16:1) → Acyl carrier protein + H+ + Hexadecenoate (n-C16:1) in the cytosol. Fatty-acyl-ACP hydrolase (EC 3.1.2.14), encoded by WP_012647019.1.
- Acyl carrier protein + ATP + Octadecenoate (n-C18:1) → AMP + Cis-octadec-11-enoyl-[acyl-carrier protein] (n-C18:1) + Diphosphate in the cytosol. Acyl-[acyl-carrier-protein] synthetase  (n-C18:1), encoded by WP_012645181.1 or WP_012648307.1.
- Acyl carrier protein + ATP + Octadecanoate (n-C18:0) → AMP + Octadecanoyl-ACP (n-C18:0ACP) + Diphosphate in the cytosol. Acyl-[acyl-carrier-protein] synthetase  (n-C18:0) (EC 6.2.1.20), encoded by WP_012645181.1 or WP_012648307.1.
- Acyl carrier protein + ATP + Dodecanoate (n-C12:0) → AMP + Dodecanoyl-ACP (n-C12:0ACP) + Diphosphate in the cytosol. Acyl-[acyl-carrier-protein] synthetase  (n-C12:0) (EC 6.2.1.), encoded by WP_012645181.1 or WP_012648307.1.
- Dodecanoyl-ACP (n-C12:0ACP) + H2O → Acyl carrier protein + Dodecanoate (n-C12:0) + H+ in the cytosol. Fatty-acyl-ACP hydrolase (EC 3.1.2.21), encoded by WP_012647019.1.
- Acyl carrier protein + ATP + Decanoate (n-C10:0) → AMP + Decanoyl-ACP (n-C10:0ACP) + Diphosphate in the cytosol. Acyl-[acyl-carrier-protein] synthetase  (n-C10:0) (EC 6.2.1.20), encoded by WP_012645181.1 or WP_012648307.1.
- Decanoyl-ACP (n-C10:0ACP) + H2O → Acyl carrier protein + Decanoate (n-C10:0) + H+ in the cytosol. Fatty-acyl-ACP hydrolase (EC 3.1.2.21), encoded by WP_012647019.1.
- Acyl carrier protein + ATP + Octanoate (n-C8:0) → AMP + Octanoyl-ACP (n-C8:0ACP) + Diphosphate in the cytosol. Acyl-[acyl-carrier-protein] synthetase  (n-C8:0) (EC 6.2.1.), encoded by WP_012645181.1 or WP_012648307.1.
- H2O + Octanoyl-ACP (n-C8:0ACP) → Acyl carrier protein + H+ + Octanoate (n-C8:0) in the cytosol. Fatty-acyl-ACP hydrolase (EC 3.1.2.21), encoded by WP_012647019.1.
- H+ + NADPH + Trans-3-cis-9-palmitoleoyl-[acyl-carrier protein] → Cis-hexadec-9-enoyl-[acyl-carrier protein] (n-C16:1) + NADP+ in the cytosol. Enoyl-[acyl-carrier-protein] reductase (NADPH) (n-C16:1) (EC 1.3.1.10), encoded by WP_012646796.1.
- H2O + Cis-tetradec-7-enoyl-[acyl-carrier protein] (n-C14:1) → Acyl carrier protein + H+ + Tetradecenoate (n-C14:1) in the cytosol. Fatty-acyl-ACP hydrolase (EC 3.1.2.14), encoded by WP_012647019.1.
- H+ + NADPH + Trans-Hexadec-2-enoyl-[acyl-carrier protein] → NADP+ + Palmitoyl-ACP (n-C16:0ACP) in the cytosol. Enoyl-[acyl-carrier-protein] reductase (NADPH) (n-C16:0) (EC 1.3.1.10), encoded by WP_012646796.1.
- H+ + NADPH + Trans-Tetradec-2-enoyl-[acyl-carrier protein] → Myristoyl-ACP (n-C14:0ACP) + NADP+ in the cytosol. Enoyl-[acyl-carrier-protein] reductase (NADPH) (n-C14:0) (EC 2.3.1.86), encoded by WP_012646796.1.
- H+ + NADPH + Trans-Dodec-2-enoyl-[acyl-carrier protein] → Dodecanoyl-ACP (n-C12:0ACP) + NADP+ in the cytosol. Enoyl-[acyl-carrier-protein] reductase (NADPH) (n-C12:0) (EC 2.3.1.86), encoded by WP_012646796.1.
- H+ + NADPH + Trans-Dec-2-enoyl-[acyl-carrier protein] → Decanoyl-ACP (n-C10:0ACP) + NADP+ in the cytosol. Enoyl-[acyl-carrier-protein] reductase (NADPH) (n-C10:0) (EC 2.3.1.86), encoded by WP_012646796.1.
- Trans-Dec-2-enoyl-[acyl-carrier protein] ⇌ Cis-dec-3-enoyl-[acyl-carrier protein] (n-C10:1) in the cytosol. Trans-2-decenoyl-ACP isomerase, encoded by WP_012646999.1 or WP_012647184.1.
- Cis-dec-3-enoyl-[acyl-carrier protein] (n-C10:1) + H+ + Malonyl-[acyl-carrier protein] → 3-oxo-cis-dodec-5-enoyl-[acyl-carrier protein] + Acyl carrier protein + CO2 in the cytosol. 3-oxoacyl-[acyl-carrier-protein] synthase (n-C12:1) (EC 2.3.1.41), encoded by WP_012646997.1 or WP_012647691.1 or WP_012647695.1 or WP_012648773.1.
- 3-oxo-cis-dodec-5-enoyl-[acyl-carrier protein] + H+ + NADPH → (R)-3-hydroxy-cis-dodec-5-enoyl-[acyl-carrier protein] + NADP+ in the cytosol. 3-oxoacyl-[acyl-carrier-protein] reductase (n-C12:1) (EC 1.1.1.100), encoded by WP_012645202.1 or WP_012646996.1 or WP_012647153.1 or WP_012647693.1.
- (R)-3-hydroxy-cis-dodec-5-enoyl-[acyl-carrier protein] → H2O + Trans-3-cis-5-dodecenoyl-[acyl-carrier protein] in the cytosol. 3-hydroxyacyl-[acyl-carrier-protein] dehydratase (n-C12:1) (EC 4.2.1.61), encoded by WP_012646999.1 or WP_012647184.1.
- H+ + NADH + Trans-3-cis-5-dodecenoyl-[acyl-carrier protein] → Cis-dodec-5-enoyl-[acyl-carrier protein] (n-C12:1) + NAD+ in the cytosol. Enoyl-[acyl-carrier-protein] reductase (NADH) (n-C12:1) (EC 1.3.1.9), encoded by WP_012646796.1.
- Cis-dodec-5-enoyl-[acyl-carrier protein] (n-C12:1) + H+ + Malonyl-[acyl-carrier protein] → 3-oxo-cis-myristol-7-eoyl-[acyl-carrier protein] + Acyl carrier protein + CO2 in the cytosol. 3-oxoacyl-[acyl-carrier-protein] synthase (n-C14:1) (EC 2.3.1.41), encoded by WP_012646997.1 or WP_012647691.1 or WP_012647695.1 or WP_012648773.1.
- 3-oxo-cis-myristol-7-eoyl-[acyl-carrier protein] + H+ + NADPH → (R)-3-hydroxy-cis-myristol-7-eoyl-[acyl-carrier protein] + NADP+ in the cytosol. 3-oxoacyl-[acyl-carrier-protein] reductase (n-C14:1) (EC 1.1.1.100), encoded by WP_012645202.1 or WP_012646996.1 or WP_012647153.1 or WP_012647693.1.
- (R)-3-hydroxy-cis-myristol-7-eoyl-[acyl-carrier protein] → H2O + Trans-3-cis-7-myristoleoyl-[acyl-carrier protein] in the cytosol. 3-hydroxyacyl-[acyl-carrier-protein] dehydratase (n-C14:1) (EC 4.2.1.61), encoded by WP_012646999.1 or WP_012647184.1.
- H+ + NADH + Trans-3-cis-7-myristoleoyl-[acyl-carrier protein] → NAD+ + Cis-tetradec-7-enoyl-[acyl-carrier protein] (n-C14:1) in the cytosol. Enoyl-[acyl-carrier-protein] reductase (NADH) (n-C14:1) (EC 1.3.1.9), encoded by WP_012646796.1.
- H+ + NADPH + Trans-3-cis-7-myristoleoyl-[acyl-carrier protein] → NADP+ + Cis-tetradec-7-enoyl-[acyl-carrier protein] (n-C14:1) in the cytosol. Enoyl-[acyl-carrier-protein] reductase (NADPH) (n-C14:1) (EC 1.3.1.10), encoded by WP_012646796.1.
- H+ + NADPH + Trans-3-cis-5-dodecenoyl-[acyl-carrier protein] → Cis-dodec-5-enoyl-[acyl-carrier protein] (n-C12:1) + NADP+ in the cytosol. Enoyl-[acyl-carrier-protein] reductase (NADPH) (n-C12:1) (EC 1.3.1.10), encoded by WP_012646796.1.
- H+ + NADPH + Trans-Oct-2-enoyl-[acyl-carrier protein] → NADP+ + Octanoyl-ACP (n-C8:0ACP) in the cytosol. Enoyl-[acyl-carrier-protein] reductase (NADPH) (n-C8:0) (EC 2.3.1.86), encoded by WP_012646796.1.
- H+ + NADPH + Trans-Hex-2-enoyl-[acyl-carrier protein] → Hexanoyl-ACP (n-C6:0ACP) + NADP+ in the cytosol. Enoyl-[acyl-carrier-protein] reductase (NADPH) (n-C6:0) (EC 2.3.1.86), encoded by WP_012646796.1.
- But-2-enoyl-[acyl-carrier protein] + H+ + NADPH → Butyryl-ACP (n-C4:0ACP) + NADP+ in the cytosol. Enoyl-[acyl-carrier-protein] reductase (NADPH) (n-C4:0) (EC 2.3.1.86), encoded by WP_012646796.1.
- 2 D-Alanine + ATP ⇌ ADP + D-Alanyl-D-alanine + H+ + Phosphate in the cytosol. D-alanine-D-alanine ligase (reversible) (EC 6.3.2.4), encoded by WP_012645874.1.
- D-Alanyl-D-alanine + ATP + UDP-N-acetylmuramoyl-L-alanyl-D-gamma-glutamyl-meso-2,6-diaminopimelate → ADP + H+ + Phosphate + UDP-N-acetylmuramoyl-L-alanyl-D-glutamyl-meso-2,6-diaminopimeloyl-D-alanyl-D-alanine in the cytosol. UDP-N-acetylmuramoyl-L-alanyl-D-glutamyl-meso-2,6-diaminopimeloyl-D-alanyl-D-alanine synthetase (EC 6.3.2.10), encoded by WP_012645867.1.
- Undecaprenyl phosphate + UDP-N-acetylmuramoyl-L-alanyl-D-glutamyl-meso-2,6-diaminopimeloyl-D-alanyl-D-alanine → Undecaprenyl-diphospho-N-acetylmuramoyl-L-alanyl-D-glutamyl-meso-2,6-diaminopimeloyl-D-alanyl-D-alanine + UMP in the cytosol. Phospho-N-acetylmuramoyl-pentapeptide-transferase (meso-2,6-diaminopimelate) (EC 2.7.8.13), encoded by WP_012645868.1.
- UDP-N-acetyl-D-glucosamine + Undecaprenyl-diphospho-N-acetylmuramoyl-L-alanyl-D-glutamyl-meso-2,6-diaminopimeloyl-D-alanyl-D-alanine → H+ + Undecaprenyl-diphospho-N-acetylmuramoyl-(N-acetylglucosamine)-L-ala-D-glu-meso-2,6-diaminopimeloyl-D-ala-D-ala + UDP in the cytosol. UDP-N-acetylglucosamine-N-acetylmuramyl-(pentapeptide)pyrophosphoryl-undecaprenol N-acetylglucosamine transferase (EC 2.4.1.227), encoded by WP_012645871.1.
- ATP [cytosol] + CoA [cytosol] + Decanoate (n-C10:0) [periplasm] + H+ [periplasm] → AMP [cytosol] + Decanoyl-CoA (n-C10:0CoA) [cytosol] + H+ [cytosol] + Diphosphate [cytosol]. Fatty-acid-CoA ligase (decanoate transport via vectoral Co-A coupling), encoded by WP_012646257.1 or WP_012648621.1.
- ATP [cytosol] + CoA [cytosol] + Dodecanoate (n-C12:0) [periplasm] + H+ [periplasm] → AMP [cytosol] + Dodecanoyl-CoA (n-C12:0CoA) [cytosol] + H+ [cytosol] + Diphosphate [cytosol]. Fatty-acid-CoA ligase (dodecanoate transport via vectoral Co-A coupling), encoded by WP_012646257.1 or WP_012648621.1.
- ATP [cytosol] + CoA [cytosol] + H+ [periplasm] + Tetradecanoate (n-C14:0) [periplasm] → AMP [cytosol] + H+ [cytosol] + Diphosphate [cytosol] + Tetradecanoyl-CoA (n-C14:0CoA) [cytosol]. Fatty-acid-CoA ligase (tetradecanoate transport via vectoral Co-A coupling), encoded by WP_012646257.1 or WP_012648621.1.
- H2O + Tetradecanoyl-CoA (n-C14:0CoA) → CoA + H+ + Tetradecanoate (n-C14:0) in the cytosol. Fatty-acid-CoA thioesterase (tetradecanoate) (EC 3.1.2.2), encoded by WP_012647681.1.
- ATP [cytosol] + CoA [cytosol] + H+ [periplasm] + Tetradecenoate (n-C14:1) [periplasm] → AMP [cytosol] + H+ [cytosol] + Diphosphate [cytosol] + Tetradecenoyl-CoA (n-C14:1CoA) [cytosol]. Fatty-acid-CoA ligase (tetradecenoate transport via vectoral Co-A coupling), encoded by WP_012646257.1 or WP_012648621.1.
- ATP [cytosol] + CoA [cytosol] + H+ [periplasm] + Hexadecanoate (n-C16:0) [periplasm] → AMP [cytosol] + H+ [cytosol] + Palmitoyl-CoA (n-C16:0CoA) [cytosol] + Diphosphate [cytosol]. Fatty-acid-CoA ligase (hexadecanoate transport via vectoral Co-A coupling), encoded by WP_012646257.1 or WP_012648621.1.
- H2O + Palmitoyl-CoA (n-C16:0CoA) → CoA + H+ + Hexadecanoate (n-C16:0) in the cytosol. Fatty-acid-CoA thioesterase (hexadecanoate) (EC 3.1.2.22), encoded by WP_012647681.1 or WP_012647976.1.
- ATP [cytosol] + CoA [cytosol] + H+ [periplasm] + Hexadecenoate (n-C16:1) [periplasm] → AMP [cytosol] + H+ [cytosol] + Hexadecenoyl-CoA (n-C16:1CoA) [cytosol] + Diphosphate [cytosol]. Fatty-acid-CoA ligase (hexadecenoate transport via vectoral Co-A coupling), encoded by WP_012646257.1 or WP_012648621.1.
- H2O + Hexadecenoyl-CoA (n-C16:1CoA) → CoA + H+ + Hexadecenoate (n-C16:1) in the cytosol. Fatty-acid-CoA thioesterase (hexadecenoate), encoded by WP_012647681.1.
- ATP [cytosol] + CoA [cytosol] + H+ [periplasm] + Octadecanoate (n-C18:0) [periplasm] → AMP [cytosol] + H+ [cytosol] + Diphosphate [cytosol] + Stearoyl-CoA (n-C18:0CoA) [cytosol]. Fatty-acid-CoA ligase (octadecanoate transport via vectoral Co-A coupling), encoded by WP_012646257.1 or WP_012648621.1.
- H2O + Stearoyl-CoA (n-C18:0CoA) → CoA + H+ + Octadecanoate (n-C18:0) in the cytosol. Fatty-acid-CoA thioesterase (octadecanoate) (EC 3.1.2.2), encoded by WP_012647976.1.
- ATP [cytosol] + CoA [cytosol] + H+ [periplasm] + Octadecenoate (n-C18:1) [periplasm] → AMP [cytosol] + H+ [cytosol] + Octadecenoyl-CoA (n-C18:1CoA) [cytosol] + Diphosphate [cytosol]. Fatty-acid-CoA ligase (octadecenoate transport via vectoral Co-A coupling), encoded by WP_012646257.1 or WP_012648621.1.
- ATP [cytosol] + CoA [cytosol] + H+ [periplasm] + Hexanoate (n-C6:0) [periplasm] → AMP [cytosol] + H+ [cytosol] + Hexanoyl-CoA (n-C6:0CoA) [cytosol] + Diphosphate [cytosol]. Fatty-acid-CoA ligase (hexanoate transport via vectoral Co-A coupling), encoded by WP_012646257.1 or WP_012648621.1.
- ATP [cytosol] + CoA [cytosol] + H+ [periplasm] + Octanoate (n-C8:0) [periplasm] → AMP [cytosol] + H+ [cytosol] + Octanoyl-CoA (n-C8:0CoA) [cytosol] + Diphosphate [cytosol]. Fatty-acid-CoA ligase (octanoate transport via vectoral Co-A coupling), encoded by WP_012646257.1 or WP_012648621.1.
- Acetyl-CoA + D-Glucosamine 1-phosphate → N-Acetyl-D-glucosamine 1-phosphate + CoA + H+ in the cytosol. Glucosamine-1-phosphate N-acetyltransferase (EC 2.3.1.157), encoded by WP_012648748.1.
- N-Acetyl-D-glucosamine 1-phosphate + H+ + UTP → Diphosphate + UDP-N-acetyl-D-glucosamine in the cytosol. UDP-N-acetylglucosamine diphosphorylase (EC 2.7.7.23), encoded by WP_012648748.1.
- Phosphoenolpyruvate + UDP-N-acetyl-D-glucosamine → Phosphate + UDP-N-acetyl-3-O-(1-carboxyvinyl)-D-glucosamine in the cytosol. UDP-N-acetylglucosamine 1-carboxyvinyltransferase (EC 2.5.1.7), encoded by WP_012645780.1.
- H+ + NADPH + UDP-N-acetyl-3-O-(1-carboxyvinyl)-D-glucosamine → NADP+ + UDP-N-acetylmuramate in the cytosol. UDP-N-acetylenolpyruvoylglucosamine reductase (EC 1.3.1.98), encoded by WP_012645873.1.
- L-Alanine + ATP + UDP-N-acetylmuramate → ADP + H+ + Phosphate + UDP-N-acetylmuramoyl-L-alanine in the cytosol. UDP-N-acetylmuramoyl-L-alanine synthetase (EC 6.3.2.8), encoded by WP_012645872.1.
- ATP + D-Glutamate + UDP-N-acetylmuramoyl-L-alanine → ADP + H+ + Phosphate + UDP-N-acetylmuramoyl-L-alanyl-D-glutamate in the cytosol. UDP-N-acetylmuramoyl-L-alanyl-D-glutamate synthetase (EC 6.3.2.9), encoded by WP_012645869.1.
- Meso-2,6-Diaminoheptanedioate + ATP + UDP-N-acetylmuramoyl-L-alanyl-D-glutamate → ADP + H+ + Phosphate + UDP-N-acetylmuramoyl-L-alanyl-D-gamma-glutamyl-meso-2,6-diaminopimelate in the cytosol. UDP-N-acetylmuramoyl-L-alanyl-D-glutamyl-meso-2,6-diaminopimelate synthetase (EC 6.3.2.13), encoded by WP_012645866.1.
- CTP + D-Glucose 1-phosphate + H+ ⇌ Diphosphate + CDP-glucose in the cytosol. Alpha-D-glucose cytidylyltransferase (EC 2.7.7.33), encoded by WP_012647207.1.
- CDP-glucose → H2O + CDP-4-dehydro-6-deoxy-D-glucose in the cytosol. CDP glucose 4 6 dehydratase (EC 4.2.1.45), no gene assigned.
- H+ + NADH + CDP-4-dehydro-6-deoxy-D-glucose → H2O + NAD+ + CDP-4-dehydro-3-6-dideoxy-D-glucose in the cytosol. CDP 4 dehydro 6 deoxyglucose reductase, no gene assigned.
- H+ + NADH + CDP-4-dehydro-3-6-dideoxy-D-glucose → NAD+ + CDP-abequose in the cytosol. CDP abequose synthase, no gene assigned.
- DTTP + D-Glucose 1-phosphate + H+ → DTDPglucose + Diphosphate in the cytosol. Glucose-1-phosphate thymidylyltransferase (EC 2.7.7.24), encoded by WP_012647207.1 or WP_012648025.1 or WP_012648552.1.
- DTDPglucose → DTDP-4-dehydro-6-deoxy-D-glucose + H2O in the cytosol. DTDPglucose 4,6-dehydratase (EC 4.2.1.46), encoded by WP_012646546.1 or WP_012646956.1 or WP_012647208.1 or WP_012647211.1 or WP_012648026.1.
- DTDP-4-dehydro-6-deoxy-D-glucose → DTDP-4-dehydro-6-deoxy-L-mannose in the cytosol. DTDP-4-dehydrorhamnose 3,5-epimerase (EC 5.1.3.13), encoded by WP_012648551.1.
- DTDP-4-dehydro-6-deoxy-L-mannose + H+ + NADPH → DTDP-L-rhamnose + NADP+ in the cytosol. DTDP-4-dehydrorhamnose reductase (EC 1.1.1.133), encoded by WP_012645757.1 or WP_049764411.1.
- D-Glucose 1-phosphate + H+ + UTP → Diphosphate + UDPglucose in the cytosol. UTP-glucose-1-phosphate uridylyltransferase (irreversible) (EC 2.7.7.9), encoded by WP_012646889.1.
- H2O + 2 NAD+ + UDPglucose → 3 H+ + 2 NADH + UDP-D-glucuronate in the cytosol. UDPglucose 6-dehydrogenase (EC 1.1.1.22), encoded by WP_012648000.1.
- D-Fructose 6-phosphate + L-Glutamine → D-Glucosamine 6-phosphate + L-Glutamate in the cytosol. Glutamine-fructose-6-phosphate transaminase (EC 2.6.1.16), encoded by WP_012648747.1.
- D-Glucosamine 1-phosphate ⇌ D-Glucosamine 6-phosphate in the cytosol. Phosphoglucosamine mutase (EC 5.4.2.10), encoded by WP_012648490.1.
- D-Glutamate ⇌ L-Glutamate in the cytosol. Glutamate racemase (EC 5.1.1.3), encoded by WP_012646452.1.
- Acetyl-CoA + Undecaprenyl diphosphate galactose-rhamnose-mannose-abequose → CoA + Undecaprenyl diphosphate galactose-rhamnose-mannose-abequose-acetyl in the cytosol. O-antigen Acetyl-Transferase, no gene assigned.
- H2O + Undecaprenyl diphosphate → H+ + Phosphate + Undecaprenyl phosphate in the cytosol. Undecaprenyl-diphosphatase, encoded by WP_012645697.1.
- Undecaprenyl phosphate + Uridine 5''-diphospho-{beta}-4-deoxy-4-amino-L-arabinose → Undecaprenyl phosphate-4-amino-4-deoxy-L-arabinose + UDP in the cytosol. Undecaprenyl phosphate 4-amino-4-deoxy L-arabinose synthase, encoded by WP_012646524.1 or WP_012647552.1.
- GDP-D-mannose + H2O → GMP + 2 H+ + D-Mannose 1-phosphate in the cytosol. GDP-mannose phyrophosphatase (EC 3.6.1.21), no gene assigned.
- GDP + H+ + D-Mannose 1-phosphate → GDP-D-mannose + Phosphate in the cytosol. Mannose-1-phosphate guanylyltransferase (GDP) (EC 2.7.7.22), encoded by WP_012646960.1.

Genes: WP_012646999.1, WP_012647184.1, WP_012645202.1, WP_012646996.1, WP_012647153.1, WP_012647693.1, WP_012646997.1, WP_012646998.1, WP_012647691.1, WP_012647695.1, WP_012648773.1, WP_012645181.1, WP_012648307.1, WP_012645874.1, WP_012646796.1, WP_012647019.1, WP_012647681.1, WP_012647976.1, WP_012646257.1, WP_012648621.1, WP_012648748.1, WP_012647207.1, WP_012648025.1, WP_012648552.1, WP_012646889.1, WP_012648747.1, WP_012646452.1, WP_012646960.1, WP_012645868.1, WP_012648490.1, WP_012648551.1, WP_012645757.1, WP_049764411.1, WP_012646546.1, WP_012646956.1, WP_012647208.1, WP_012647211.1, WP_012648026.1, WP_012645866.1, WP_012645780.1, WP_012645871.1, WP_012645869.1, WP_012645872.1, WP_012645873.1, WP_012645697.1, WP_012648000.1, WP_012645867.1, WP_012646524.1, WP_012647552.1

Subsystem: Cell Envelope Biosynthesis